Lelliottia amnigena A167

Carbohydrate-active enzymes of this genome, by CAZy family (locus or protein name [GenBank protein]).
Taxonomy ID: 61646
Lineage: cellular organisms; Bacteria; Pseudomonadati; Pseudomonadota; Gammaproteobacteria; Enterobacterales; Enterobacteriaceae; Lelliottia
Glycoside Hydrolases (GH) in 61 proteins; GlycosylTransferases (GT) in 41 proteins; Polysaccharide Lyases (PL) in 5 proteins; Carbohydrate Esterases (CE) in 3 proteins; Carbohydrate-Binding Modules (CBM) in 10 proteins

GH1
  FS593_16835 [UJD95842.1]
  FS593_17325 [UJD95932.1]
  FS593_14425 (AscB) [UJD95411.1]
  FS593_20715 [UJD96555.1]
  FS593_17545 [UJD95973.1]
  FS593_06865 [UJD94030.1]
  FS593_15645 [UJD95632.1]
  FS593_00190 [UJD92815.1]
GH2
  FS593_04550 [UJD93611.1]
GH3
  FS593_14380 (BglX) [UJD96876.1]
  FS593_08430 (NagZ) [UJD94320.1]
GH4
  FS593_00090 [UJD92798.1]
  FS593_08850 [UJD94402.1]
  FS593_15790 [UJD95660.1]
  FS593_13440 [UJD95237.1]
GH8
  FS593_20545 [UJD96527.1]
  FS593_20500 (BcsZ) [UJD96519.1]
GH13
  FS593_02285 (TreC) [UJD93194.1]
  FS593_11240 [UJD94842.1]
  FS593_12950 (AmyA) [UJD95157.1]
  FS593_00765 [UJD92921.1]
GH20
  FS593_02310 [UJD93198.1]
GH23
  FS593_02865 (SltY) [UJD93300.1]
  FS593_17795 (MltC) [UJD96908.1]
  FS593_11945 (EmtA) [UJD94970.1]
  FS593_15930 (MltF) [UJD95687.1]
GH23+CBM50+CBM50
  FS593_03860 (MltD) [UJD93482.1]
GH24
  FS593_05355 [UJD93758.1]
  FS593_22240 [UJD97063.1]
  FS593_05095 [UJD93710.1]
GH28
  FS593_10970 [UJD94792.1]
GH31
  FS593_06890 [UJD94035.1]
  FS593_00360 (YicI) [UJD92843.1]
GH32
  FS593_10500 [UJD94705.1]
GH36
  FS593_21340 [UJD96662.1]
GH37
  FS593_20430 (TreF) [UJD96506.1]
  FS593_11925 [UJD94966.1]
GH43
  FS593_03400 [UJD93400.1]
GH43+CBM91
  FS593_15690 [UJD95640.1]
  FS593_02395 [UJD93215.1]
GH65
  FS593_11205 [UJD94836.1]
GH73
  FS593_08295 (FlgJ) [UJD94295.1]
GH77
  FS593_19985 (MalQ) [UJD96422.1]
GH88
  FS593_18130 [UJD96080.1]
GH102
  FS593_17190 (MltA) [UJD95908.1]
GH103
  FS593_16785 (MltB) [UJD95832.1]
GH105
  FS593_12415 [UJD95057.1]
GH154
  FS593_18140 [UJD96082.1]
GH186
  FS593_08140 (MdoG) [UJD94265.1]
  FS593_10245 [UJD94658.1]
GHnc
  FS593_00110 [UJD92801.1]
  FS593_00770 [UJD92922.1]
  FS593_21900 [UJD96973.1]
  FS593_12900 [UJD96848.1]
  FS593_13530 [UJD95254.1]
  FS593_08380 (YceG) [UJD94312.1]
GT2
  FS593_00610 [UJD92891.1]
  FS593_20565 (BcsA) [UJD96531.1]
  FS593_13945 [UJD95322.1]
  FS593_00535 [UJD92876.1]
  FS593_14070 (WcaA) [UJD95342.1]
  FS593_10775 (ArnC) [UJD94755.1]
  FS593_00555 [UJD92880.1]
  FS593_08145 (MdoH) [UJD94266.1]
  FS593_20315 [UJD96483.1]
  FS593_14050 (WcaE) [UJD96873.1]
  FS593_20510 (BcsA) [UJD96521.1]
GT4
  FS593_14025 (WcaI) [UJD95336.1]
  FS593_13930 [UJD95320.1]
  FS593_00570 [UJD92883.1]
  FS593_13995 (WcaL) [UJD95330.1]
  FS593_13935 [UJD95321.1]
  FS593_00565 [UJD92882.1]
GT5
  FS593_20030 (GlgA) [UJD96929.1]
GT9
  FS593_00580 (RfaC) [UJD92885.1]
  FS593_00575 (RfaQ) [UJD92884.1]
  FS593_00585 (RfaF) [UJD92886.1]
GT19
  FS593_03715 (LpxB) [UJD93460.1]
GT20
  FS593_12555 (OtsA) [UJD95085.1]
GT26
  FS593_20875 (RffM) [UJD96582.1]
GT28
  FS593_03300 (MurG) [UJD93381.1]
GT30
  FS593_00540 [UJD92877.1]
GT35
  FS593_19990 (MalP) [UJD96423.1]
  FS593_20025 [UJD96430.1]
GT41
  FS593_12920 [UJD95151.1]
GT51
  FS593_19885 (MrcA) [UJD96402.1]
  FS593_15775 (PbpC) [UJD95657.1]
  FS593_03560 (MrcB) [UJD93430.1]
  FS593_19015 (MtgA) [UJD96245.1]
GT56
  FS593_20885 [UJD96584.1]
GT83
  FS593_10760 (ArnT) [UJD94752.1]
GT84+GH189+GH94
  FS593_22405 [UJD97052.1]
GT119
  FS593_03295 (FtsW) [UJD93380.1]
  FS593_06085 (MrdB) [UJD93897.1]
GT120
  FS593_20880 (WzyE) [UJD96583.1]
GTnc
  FS593_05375 [UJD93762.1]
  FS593_14060 (WcaC) [UJD95341.1]
PL2
  FS593_02490 [UJD93232.1]
PL5
  FS593_10580 (fragment) [UJD94719.1]
PL9
  FS593_21650 [UJD96716.1]
PL22
  FS593_17400 [UJD95947.1]
  FS593_17380 [UJD95943.1]
CE8
  FS593_06610 [UJD93982.1]
CE9
  FS593_06235 (NagA) [UJD93919.1]
CE11
  FS593_03330 (LpxC) [UJD93387.1]
CBM34+GH13
  FS593_04255 (MalZ) [UJD93555.1]
CBM48+GH13
  FS593_20045 (GlgB) [UJD96433.1]
  FS593_20040 (GlgX) [UJD96432.1]
CBM50
  FS593_16955 (NlpD) [UJD95865.1]
  FS593_00930 [UJD92951.1]
  FS593_17475 [UJD95961.1]
  FS593_12325 (MepM) [UJD95039.1]